Protein homeostasis > autophagy > phagophore expansion > membrane shuttling > ATG9-2-18 membrane-recruiting complex
Magnolia biondii, MapMan bin assignment (PLAZA 5.0)

Identifier: 19.3.3.5.1
Parent bin: Protein homeostasis > autophagy > phagophore expansion > membrane shuttling
Child terms with annotated genes: Protein homeostasis > autophagy > phagophore expansion > membrane shuttling > ATG9-2-18 membrane-recruiting complex > component ATG9 (2); Protein homeostasis > autophagy > phagophore expansion > membrane shuttling > ATG9-2-18 membrane-recruiting complex > component ATG2 (3); Protein homeostasis > autophagy > phagophore expansion > membrane shuttling > ATG9-2-18 membrane-recruiting complex > component ATG18 (7)

Protein homeostasis > autophagy > phagophore expansion > membrane shuttling > ATG9-2-18 membrane-recruiting complex > component ATG9 (2):
- MBI17_g07970_MAGBIO
- MBI18_g15332_MAGBIO

Protein homeostasis > autophagy > phagophore expansion > membrane shuttling > ATG9-2-18 membrane-recruiting complex > component ATG2 (3):
- MBI02_g17325_MAGBIO
- MBI18_g07589_MAGBIO
- MBI11_g39905_MAGBIO

Protein homeostasis > autophagy > phagophore expansion > membrane shuttling > ATG9-2-18 membrane-recruiting complex > component ATG18 (7):
MBI15_g26078_MAGBIO, MBI19_g13520_MAGBIO, MBI15_g31029_MAGBIO, MBI19_g44803_MAGBIO, MBI02_g18407_MAGBIO, MBI18_g24130_MAGBIO, MBI18_g28250_MAGBIO
